Peroxisome - Triticum aestivum (bread wheat)
KEGG pathway taes04146
Organism: Triticum aestivum (bread wheat) (Eukaryotes > Plants > Monocots > Grass family)
Derived from the reference map by orthology, which does not show that the pathway is active here.
Class: Cellular Processes > Transport and catabolism

## Interactions and regulation (reference wiring, genes placed by orthology)
* 123107418 [PEX1] group (123107418 [PEX1], 123112685 [PEX1], 123125155 [PEX1], 123152673 [PEX1], 123164445 [PEX1]) is linked to 123046714 [PEX6]/123054562 [PEX6]/123190423 [PEX6] (relation type not given).
* 123079896 [PEX7] is linked to 123107223 [PEX5] group (123107223 [PEX5], 123107225 [PEX5], 123116369 [PEX5], 123124988 [PEX5], 123132145 [PEX5], 123150994 [PEX5], 123157318 [PEX5], 123164010 [PEX5]) (relation type not given).
* 123107223 [PEX5] group is linked to 123059867 [PEX14] group (123059867 [PEX14], 123068242 [PEX14], 123076803 [PEX14], 123102351 [PEX14], 123179747 [PEX14], 123183847 [PEX14]) (relation type not given).
* 123044950 [PEX13] is linked to 123059867 [PEX14] group (relation type not given).

## Genes
* 123045993: isocitrate dehydrogenase [NADP]-like [K00031; EC 1.1.1.42]
* 123053862: isocitrate dehydrogenase [NADP]-like [K00031; EC 1.1.1.42]
* 123060892: isocitrate dehydrogenase [NADP]-like isoform X1 [K00031; EC 1.1.1.42]
* 123061628: cytosolic isocitrate dehydrogenase [NADP] [K00031; EC 1.1.1.42]
* 123069513: isocitrate dehydrogenase [NADP]-like [K00031; EC 1.1.1.42]
* 123070247: cytosolic isocitrate dehydrogenase [NADP]-like [K00031; EC 1.1.1.42]
* 123078014: isocitrate dehydrogenase [NADP]-like [K00031; EC 1.1.1.42]
* 123078694: cytosolic isocitrate dehydrogenase [NADP]-like [K00031; EC 1.1.1.42]
* 123189737: isocitrate dehydrogenase [NADP]-like [K00031; EC 1.1.1.42]
* 123049061: xanthine dehydrogenase isoform X1 [K00106; EC 1.17.1.4, 1.17.3.2]
* 123125438: xanthine dehydrogenase-like isoform X1 [K00106; EC 1.17.1.4, 1.17.3.2]
* 123143571: xanthine dehydrogenase-like isoform X1 [K00106; EC 1.17.1.4, 1.17.3.2]
* 123181425: xanthine dehydrogenase-like [K00106; EC 1.17.1.4, 1.17.3.2]
* 123039599: acyl-coenzyme A oxidase 4 [K00232; EC 1.3.3.6]
* 123088641: peroxisomal acyl-coenzyme A oxidase 1-like [K00232; EC 1.3.3.6]
* 123113809: acyl-coenzyme A oxidase 4 [K00232; EC 1.3.3.6]
* 123147817: acyl-coenzyme A oxidase 3 [K00232; EC 1.3.3.6]
* 123148870: peroxisomal acyl-coenzyme A oxidase 1-like [K00232; EC 1.3.3.6]
* 123150507: acyl-coenzyme A oxidase 2 [K00232; EC 1.3.3.6]
* 123154854: acyl-coenzyme A oxidase 2 [K00232; EC 1.3.3.6]
* 123156447: acyl-coenzyme A oxidase 2 [K00232; EC 1.3.3.6]
* 123158932: acyl-coenzyme A oxidase 2 [K00232; EC 1.3.3.6]
* 123160336: acyl-coenzyme A oxidase 3 [K00232; EC 1.3.3.6]
* 123164143: acyl-coenzyme A oxidase 2 [K00232; EC 1.3.3.6]
* 123164276: peroxisomal acyl-coenzyme A oxidase 1-like [K00232; EC 1.3.3.6]
* 123168675: acyl-coenzyme A oxidase 2 [K00232; EC 1.3.3.6]
* 123170445: acyl-coenzyme A oxidase 3 [K00232; EC 1.3.3.6]
* 123180627: acyl-coenzyme A oxidase 4 [K00232; EC 1.3.3.6]
* 123060626: probable sarcosine oxidase [K00306; EC 1.5.3.1, 1.5.3.7]
* 123104245: probable sarcosine oxidase [K00306; EC 1.5.3.1, 1.5.3.7]
* 123104246: probable sarcosine oxidase [K00306; EC 1.5.3.1, 1.5.3.7]
* 123112501: probable sarcosine oxidase [K00306; EC 1.5.3.1, 1.5.3.7]
* 123112502: probable sarcosine oxidase [K00306; EC 1.5.3.1, 1.5.3.7]
* 123116451: probable sarcosine oxidase [K00306; EC 1.5.3.1, 1.5.3.7]
* 123122007: probable sarcosine oxidase [K00306; EC 1.5.3.1, 1.5.3.7]
* 123122008: probable sarcosine oxidase isoform X1 [K00306; EC 1.5.3.1, 1.5.3.7]
* 123137633: probable sarcosine oxidase [K00306; EC 1.5.3.1, 1.5.3.7]
* 123182429: probable sarcosine oxidase [K00306; EC 1.5.3.1, 1.5.3.7]
* 123151055: serine--glyoxylate aminotransferase-like [K00830; EC 2.6.1.44, 2.6.1.45, 2.6.1.51]
* 123155556: serine--glyoxylate aminotransferase [K00830; EC 2.6.1.44, 2.6.1.45, 2.6.1.51]
* 123164287: serine--glyoxylate aminotransferase-like [K00830; EC 2.6.1.44, 2.6.1.45, 2.6.1.51]
* 101290664: mevalonate kinase [K00869; EC 2.7.1.36]
* 123047441: mevalonate kinase-like [K00869; EC 2.7.1.36]
* 123191075: mevalonate kinase-like [K00869; EC 2.7.1.36]
* 123103667: malonyl-CoA decarboxylase [K01578; EC 4.1.1.9]
* 123111893: malonyl-CoA decarboxylase [K01578; EC 4.1.1.9]
* 123121447: malonyl-CoA decarboxylase [K01578; EC 4.1.1.9]
* 123061072: hydroxymethylglutaryl-CoA lyase [K01640; EC 4.1.3.4]
* 123069663: hydroxymethylglutaryl-CoA lyase [K01640; EC 4.1.3.4]
* 123078147: hydroxymethylglutaryl-CoA lyase [K01640; EC 4.1.3.4]
* 123103077: hydroxymethylglutaryl-CoA lyase [K01640; EC 4.1.3.4]
* 123111262: hydroxymethylglutaryl-CoA lyase [K01640; EC 4.1.3.4]
* 123120464: hydroxymethylglutaryl-CoA lyase [K01640; EC 4.1.3.4]
* 123061633: long chain acyl-CoA synthetase 4-like [K01897; EC 6.2.1.3]
* 123070251: long chain acyl-CoA synthetase 4-like [K01897; EC 6.2.1.3]
* 123078699: long chain acyl-CoA synthetase 4-like [K01897; EC 6.2.1.3]
* 123086366: long chain acyl-CoA synthetase 6 [K01897; EC 6.2.1.3]
* 123086581: long chain acyl-CoA synthetase 9 [K01897; EC 6.2.1.3]
* 123087638: probable acyl-activating enzyme 16 [K01897; EC 6.2.1.3]
* 123091428: long chain acyl-CoA synthetase 9 [K01897; EC 6.2.1.3]
* 123091679: long chain acyl-CoA synthetase 6 [K01897; EC 6.2.1.3]
* 123096401: long chain acyl-CoA synthetase 9 [K01897; EC 6.2.1.3]
* 123096611: long chain acyl-CoA synthetase 6 [K01897; EC 6.2.1.3]
* 123102886: long chain acyl-CoA synthetase 9 [K01897; EC 6.2.1.3]
* 123103042: long chain acyl-CoA synthetase 6 [K01897; EC 6.2.1.3]
* 123103176: long chain acyl-CoA synthetase 4-like [K01897; EC 6.2.1.3]
* 123103366: long chain acyl-CoA synthetase 8-like [K01897; EC 6.2.1.3]
* 123105217: probable CoA ligase CCL6 isoform X1 [K01897; EC 6.2.1.3]
* 123110258: long chain acyl-CoA synthetase 1-like [K01897; EC 6.2.1.3]
* 123111042: long chain acyl-CoA synthetase 9 [K01897; EC 6.2.1.3]
* 123111207: long chain acyl-CoA synthetase 6 [K01897; EC 6.2.1.3]
* 123111372: long chain acyl-CoA synthetase 4-like [K01897; EC 6.2.1.3]
* 123111562: long chain acyl-CoA synthetase 8-like [K01897; EC 6.2.1.3]
* 123113487: probable CoA ligase CCL6 [K01897; EC 6.2.1.3]
* 123114296: probable acyl-activating enzyme 16 [K01897; EC 6.2.1.3]
* 123114297: probable acyl-activating enzyme 16 [K01897; EC 6.2.1.3]
* 123120082: long chain acyl-CoA synthetase 9 [K01897; EC 6.2.1.3]
* 123120317: long chain acyl-CoA synthetase 6 [K01897; EC 6.2.1.3]
* 123120359: long chain acyl-CoA synthetase 4-like [K01897; EC 6.2.1.3]
* 123120878: long chain acyl-CoA synthetase 8-like [K01897; EC 6.2.1.3]
* 123123011: probable CoA ligase CCL6 [K01897; EC 6.2.1.3]
* 123123786: probable acyl-activating enzyme 16 [K01897; EC 6.2.1.3]
* 123123787: probable acyl-activating enzyme 16 [K01897; EC 6.2.1.3]
* 123156547: long chain acyl-CoA synthetase 4-like [K01897; EC 6.2.1.3]
* 123164910: long chain acyl-CoA synthetase 4-like [K01897; EC 6.2.1.3]
* 123180312: long chain acyl-CoA synthetase 1-like [K01897; EC 6.2.1.3]
* 123189915: long chain acyl-CoA synthetase 1-like [K01897; EC 6.2.1.3]
* 123088027: NAD+ diphosphatase [K03426; EC 3.6.1.22]
* 123151405: NAD+ diphosphatase [K03426; EC 3.6.1.22]
* 123168292: NAD+ diphosphatase [K03426; EC 3.6.1.22]
* 100682478: catalase isozyme 2 [K03781; EC 1.11.1.6]
* 123098877: catalase-1-like [K03781; EC 1.11.1.6]
* 123105808: catalase-1-like [K03781; EC 1.11.1.6]
* 123131745: catalase isozyme 2-like [K03781; EC 1.11.1.6]
* 123135609: catalase isozyme 2-like [K03781; EC 1.11.1.6]
* 123161507: catalase isozyme 1-like [K03781; EC 1.11.1.6]
* 123168517: catalase isozyme 1 [K03781; EC 1.11.1.6]
* 542902: catalase isozyme 1 isoform X1 [K03781; EC 1.11.1.6]
* CAT1 (543190): catalase-1 [K03781; EC 1.11.1.6]
* 123148514: superoxide dismutase [Fe] 2, chloroplastic-like isoform X1 [K04564; EC 1.15.1.1]
* 123092949: superoxide dismutase [Cu-Zn] 2-like isoform X1 [K04565; EC 1.15.1.1]
* 123154930: superoxide dismutase [Cu-Zn], chloroplastic-like isoform X1 [K04565; EC 1.15.1.1]
* 123165933: peroxisome biogenesis protein 2-like isoform X1 [K06664; EC 2.3.2.27, 2.3.2.36]
* 100682405: 3-ketoacyl-CoA thiolase 2 [K07513; EC 2.3.1.16]
* 123044742: 3-ketoacyl-CoA thiolase 2 [K07513; EC 2.3.1.16]
* 123119649: 3-ketoacyl-CoA thiolase 2 [K07513; EC 2.3.1.16]
* 123128998: 3-ketoacyl-CoA thiolase 2 [K07513; EC 2.3.1.16]
* 123139876: 3-ketoacyl-CoA thiolase 2 [K07513; EC 2.3.1.16]
* 123180962: 3-ketoacyl-CoA thiolase 2 [K07513; EC 2.3.1.16]
* 123044208: peroxisomal (S)-2-hydroxy-acid oxidase GLO4-like isoform X1 [K11517; EC 1.1.3.15]
* 123044949: peroxisomal (S)-2-hydroxy-acid oxidase GLO5 isoform X1 [K11517; EC 1.1.3.15]
* 123046776: peroxisomal (S)-2-hydroxy-acid oxidase GLO3-like [K11517; EC 1.1.3.15]
* 123052086: peroxisomal (S)-2-hydroxy-acid oxidase GLO4 isoform X1 [K11517; EC 1.1.3.15]
* 123052852: peroxisomal (S)-2-hydroxy-acid oxidase GLO5 [K11517; EC 1.1.3.15]
* 123054632: peroxisomal (S)-2-hydroxy-acid oxidase GLO3-like [K11517; EC 1.1.3.15]
* 123104178: peroxisomal (S)-2-hydroxy-acid oxidase GLO4-like isoform X1 [K11517; EC 1.1.3.15]
* 123105314: peroxisomal (S)-2-hydroxy-acid oxidase GLO1-like [K11517; EC 1.1.3.15]
* 123113580: peroxisomal (S)-2-hydroxy-acid oxidase GLO1 [K11517; EC 1.1.3.15]
* 123121936: peroxisomal (S)-2-hydroxy-acid oxidase GLO4-like isoform X1 [K11517; EC 1.1.3.15]
* 123123107: peroxisomal (S)-2-hydroxy-acid oxidase GLO1-like [K11517; EC 1.1.3.15]
* 123187942: peroxisomal (S)-2-hydroxy-acid oxidase GLO4-like [K11517; EC 1.1.3.15]
* 123188736: peroxisomal (S)-2-hydroxy-acid oxidase GLO5 [K11517; EC 1.1.3.15]
* 123190480: peroxisomal (S)-2-hydroxy-acid oxidase GLO3 [K11517; EC 1.1.3.15]
* 123063247: 2-hydroxyacyl-CoA lyase-like [K12261; EC 4.1.2.63]
* 123072164: 2-hydroxyacyl-CoA lyase-like [K12261; EC 4.1.2.63]
* 123131948: peroxisome biogenesis protein 16-like [K13335]
* 123063059: uncharacterized protein LOC123063059 [K13336]
* 123076263: peroxisome biogenesis protein 3-1-like [K13336]
* 123101981: peroxisome biogenesis protein 3-2-like [K13336]
* 123110094: peroxisome biogenesis protein 3-2-like [K13336]
* 123119097: peroxisome biogenesis protein 3-2-like [K13336]
* 123107418: peroxisome biogenesis protein 1-like [K13338; EC 3.6.4.-]
* 123112685: peroxisome biogenesis protein 1-like isoform X1 [K13338; EC 3.6.4.-]
* 123125155: peroxisome biogenesis protein 1-like isoform X1 [K13338; EC 3.6.4.-]
* 123152673: peroxisome biogenesis protein 1-like [K13338; EC 3.6.4.-]
* 123164445: peroxisome biogenesis protein 1-like isoform X1 [K13338; EC 3.6.4.-]
* 123046714: peroxisome biogenesis protein 6-like [K13339; EC 3.6.4.-]
* 123054562: peroxisome biogenesis protein 6-like [K13339; EC 3.6.4.-]
* 123190423: peroxisome biogenesis protein 6-like [K13339; EC 3.6.4.-]
* 123079896: peroxisome biogenesis protein 7-like [K13341]
* 123107223: uncharacterized protein LOC123107223 isoform X1 [K13342]
* 123107225: uncharacterized protein LOC123107225 [K13342]
* 123116369: uncharacterized protein LOC123116369 isoform X1 [K13342]
* 123124988: uncharacterized protein LOC123124988 isoform X1 [K13342]
* 123132145: peroxisome biogenesis protein 5-like isoform X1 [K13342]
* 123150994: peroxisome biogenesis protein 5-like isoform X1 [K13342]
* 123157318: peroxisome biogenesis protein 5-like isoform X1 [K13342]
* 123164010: peroxisome biogenesis protein 5-like isoform X1 [K13342]
* 123059867: peroxisomal membrane protein PEX14-like isoform X1 [K13343]
* 123068242: peroxisomal membrane protein PEX14-like isoform X1 [K13343]
* 123076803: peroxisomal membrane protein PEX14-like isoform X1 [K13343]
* 123102351: peroxisomal membrane protein PEX14-like isoform X1 [K13343]
* 123179747: peroxisomal membrane protein PEX14-like isoform X1 [K13343]
* 123183847: peroxisomal membrane protein PEX14-like isoform X1 [K13343]
* 123044950: peroxisomal membrane protein 13-like [K13344]
* 123187977: stress-response A/B barrel domain-containing protein DABB1-like [K13346; EC 2.3.2.27]
* 123119524: peroxisomal membrane protein PMP22-like [K13347]
* 123042863: protein SYM1-like [K13348]
* 123070693: protein Mpv17-like [K13348]
* 123077861: protein Mpv17-like [K13348]
* 123119899: PXMP2/4 family protein 3-like [K13348]
* 123054616: peroxisomal adenine nucleotide carrier 1-like [K13354]
* 123085118: peroxisomal nicotinamide adenine dinucleotide carrier-like [K13354]
* 123085378: peroxisomal nicotinamide adenine dinucleotide carrier-like [K13354]
* 123092660: peroxisomal nicotinamide adenine dinucleotide carrier-like [K13354]
* 123092909: peroxisomal nicotinamide adenine dinucleotide carrier-like isoform X1 [K13354]
* 123097966: peroxisomal nicotinamide adenine dinucleotide carrier-like [K13354]
* 123098185: peroxisomal nicotinamide adenine dinucleotide carrier-like [K13354]
* 123098274: peroxisomal nicotinamide adenine dinucleotide carrier-like [K13354]
* 123131509: peroxisomal adenine nucleotide carrier 1-like [K13354]
* 123181899: peroxisomal adenine nucleotide carrier 1-like [K13354]
* 123057499: fatty acyl-CoA reductase 1-like [K13356; EC 1.2.1.84]
* 123057506: probable fatty acyl-CoA reductase 5 isoform X1 [K13356; EC 1.2.1.84]
* 123064280: probable fatty acyl-CoA reductase 4 [K13356; EC 1.2.1.84]
* 123064285: fatty acyl-CoA reductase 1-like [K13356; EC 1.2.1.84]
* 123073614: fatty acyl-CoA reductase 1-like [K13356; EC 1.2.1.84]
* 123076772: fatty acyl-CoA reductase 1-like isoform X1 [K13356; EC 1.2.1.84]
* 123081000: fatty acyl-CoA reductase 2 [K13356; EC 1.2.1.84]
* 123082995: alcohol-forming fatty acyl-CoA reductase-like isoform X1 [K13356; EC 1.2.1.84]
* 123084417: fatty acyl-CoA reductase 1-like [K13356; EC 1.2.1.84]
* 123084801: fatty acyl-CoA reductase 2 [K13356; EC 1.2.1.84]
* 123087393: probable fatty acyl-CoA reductase 5 [K13356; EC 1.2.1.84]
* 123090527: probable fatty acyl-CoA reductase 5 isoform X1 [K13356; EC 1.2.1.84]
* 123090537: fatty acyl-CoA reductase 1-like [K13356; EC 1.2.1.84]
* 123090538: fatty acyl-CoA reductase 1-like [K13356; EC 1.2.1.84]
* 123093284: fatty acyl-CoA reductase 2 [K13356; EC 1.2.1.84]
* 123098551: fatty acyl-CoA reductase 2 [K13356; EC 1.2.1.84]
* 123099090: fatty acyl-CoA reductase 1-like [K13356; EC 1.2.1.84]
* 123104815: fatty acyl-CoA reductase 1-like [K13356; EC 1.2.1.84]
* 123116284: alcohol-forming fatty acyl-CoA reductase-like isoform X1 [K13356; EC 1.2.1.84]
* 123121622: alcohol-forming fatty acyl-CoA reductase-like [K13356; EC 1.2.1.84]
* 123125450: fatty acyl-CoA reductase 1-like [K13356; EC 1.2.1.84]
* 123138579: alcohol-forming fatty acyl-CoA reductase-like [K13356; EC 1.2.1.84]
* 123150898: alcohol-forming fatty acyl-CoA reductase-like [K13356; EC 1.2.1.84]
* 123152179: fatty acyl-CoA reductase 1-like [K13356; EC 1.2.1.84]
* 123152925: fatty acyl-CoA reductase 1-like [K13356; EC 1.2.1.84]
* 123155785: fatty acyl-CoA reductase 1-like [K13356; EC 1.2.1.84]
* 123162272: fatty acyl-CoA reductase 2 [K13356; EC 1.2.1.84]
* 123162434: fatty acyl-CoA reductase 1-like [K13356; EC 1.2.1.84]
* 123163830: fatty acyl-CoA reductase 1-like [K13356; EC 1.2.1.84]
* 123164773: alcohol-forming fatty acyl-CoA reductase-like [K13356; EC 1.2.1.84]
* 123165984: fatty acyl-CoA reductase 1-like isoform X1 [K13356; EC 1.2.1.84]
* 123166575: fatty acyl-CoA reductase 1-like [K13356; EC 1.2.1.84]
* 123172362: probable fatty acyl-CoA reductase 4 [K13356; EC 1.2.1.84]
* 123172377: probable fatty acyl-CoA reductase 4 [K13356; EC 1.2.1.84]
* 123172904: fatty acyl-CoA reductase 1-like [K13356; EC 1.2.1.84]
* 123172911: probable fatty acyl-CoA reductase 4 isoform X1 [K13356; EC 1.2.1.84]
* 123172914: probable fatty acyl-CoA reductase 4 [K13356; EC 1.2.1.84]
* 123176539: probable fatty acyl-CoA reductase 4 [K13356; EC 1.2.1.84]
* 123179882: fatty acyl-CoA reductase 1-like isoform X1 [K13356; EC 1.2.1.84]
* 543003: alcohol-forming fatty acyl-CoA reductase [K13356; EC 1.2.1.84]
* 543004: fatty acyl-CoA reductase 1 [K13356; EC 1.2.1.84]
* 543440: fatty acyl-CoA reductase 1 [K13356; EC 1.2.1.84]
* 123063605: ABC transporter D family member 1-like isoform X1 [K25819; EC 7.6.2.4]
* 123068063: ABC transporter D family member 1-like [K25819; EC 7.6.2.4]
* 123080924: ABC transporter D family member 1-like [K25819; EC 7.6.2.4]
* 123103846: ABC transporter D family member 1-like [K25819; EC 7.6.2.4]
* 123179893: ABC transporter D family member 1-like isoform X1 [K25819; EC 7.6.2.4]
* 123185980: ABC transporter D family member 1-like [K25819; EC 7.6.2.4]
